Chorismate biosynthesis in Aquibacillus halophilus

Class: Metabolic intermediate biosynthesis. Proteins placed by automatic annotation (unreviewed entries).

Sub-pathway: chorismate from D-erythrose 4-phosphate and phosphoenolpyruvate
Step 1 of 7: 3-deoxy-7-phosphoheptulonate synthase (EC 2.5.1.54). Genes: GH741_11215 (A0A6A8DHD1)
  D-erythrose 4-phosphate + phosphoenolpyruvate + H2O = 7-phospho-2-dehydro-3-deoxy-D-arabino-heptonate + phosphate [RHEA:14717]
Step 2 of 7: 3-dehydroquinate synthase (EC 4.2.3.4). Genes: aroB (GH741_06870, A0A6A8D9X1)
  7-phospho-2-dehydro-3-deoxy-D-arabino-heptonate = 3-dehydroquinate + phosphate [RHEA:21968]
Step 3 of 7: 3-dehydroquinate dehydratase (EC 4.2.1.10). Genes: aroQ (GH741_10730, A0A6A8DC87)
  3-dehydroquinate = 3-dehydroshikimate + H2O [RHEA:21096]
Step 4 of 7: shikimate dehydrogenase (NADP(+)) (EC 1.1.1.25). Genes: aroE (GH741_10190, A0A6A8DBH5)
  shikimate + NADP(+) = 3-dehydroshikimate + NADPH + H(+) [RHEA:17737]
Step 5 of 7: shikimate kinase (EC 2.7.1.71). Genes: aroK (GH741_10665, A0A6A8DHF7)
  shikimate + ATP = 3-phosphoshikimate + ADP + H(+) [RHEA:13121]
Step 6 of 7: 3-phosphoshikimate 1-carboxyvinyltransferase (EC 2.5.1.19). Genes: aroA (GH741_06890, A0A6A8D9Z8)
  3-phosphoshikimate + phosphoenolpyruvate = 5-O-(1-carboxyvinyl)-3-phosphoshikimate + phosphate [RHEA:21256]
Step 7 of 7: chorismate synthase (EC 4.2.3.5). Genes: aroC (GH741_06865, A0A6A8D9G1)
  5-O-(1-carboxyvinyl)-3-phosphoshikimate = chorismate + phosphate [RHEA:21020]
